L-leucine biosynthesis in Nitrosotalea sinensis

Class: Amino-acid biosynthesis. Proteins placed by automatic annotation (unreviewed entries).

Sub-pathway: L-leucine from 3-methyl-2-oxobutanoate
Step 2 of 4: 3-isopropylmalate dehydratase (EC 4.2.1.33). Genes: leuD (NSIN_100045, A0A2H1EEM3), leuC (NSIN_100048, A0A2H1EEM7), leuC (NSIN_100046, A0A2H1EFU7)
  (2R,3S)-3-isopropylmalate = (2S)-2-isopropylmalate [RHEA:32287]
Step 4 of 4: branched-chain-amino-acid transaminase (EC 2.6.1.42). Genes: ilvE (NSIN_10161, A0A2H1EE79)
  L-isoleucine + 2-oxoglutarate = (S)-3-methyl-2-oxopentanoate + L-glutamate [RHEA:24801]
  L-valine + 2-oxoglutarate = 3-methyl-2-oxobutanoate + L-glutamate [RHEA:24813]
  L-leucine + 2-oxoglutarate = 4-methyl-2-oxopentanoate + L-glutamate [RHEA:18321]
Step 4 of 4: branched-chain-amino-acid transaminase (EC 2.6.1.42). Genes: ilvE (NSIN_20322, A0A2H1EFV7)
  L-valine + 2-oxoglutarate = 3-methyl-2-oxobutanoate + L-glutamate [RHEA:24813]
  L-leucine + 2-oxoglutarate = 4-methyl-2-oxopentanoate + L-glutamate [RHEA:18321]
  L-isoleucine + 2-oxoglutarate = (S)-3-methyl-2-oxopentanoate + L-glutamate [RHEA:24801]
